# Citrate cycle (TCA cycle) - Halobacillus shinanisalinarum
KEGG pathway hshi00020
Organism: Halobacillus shinanisalinarum (Prokaryotes > Bacteria > Bacilli > Halobacillus)
The steps and any description are KEGG's general ones. This genome's genes are matched to them by orthology.
Class: Metabolism > Carbohydrate metabolism

Citrate cycle, first carbon oxidation, oxaloacetate => 2-oxoglutarate (module M00010, complete in this genome)
(1) Oxaloacetate + Acetyl-CoA <=> Citrate. Citrate + CoA <=> Acetyl-CoA + H2O + Oxaloacetate (R00351, EC 2.3.3.1, 2.3.3.5). Catalysed by citrate synthase: MUO14_00290, citZ (MUO14_03860), mmgD (MUO14_22650).
(2) Citrate <=> Isocitrate. Citrate <=> cis-Aconitate + H2O (R01325, EC 4.2.1.3). Catalysed by aconitate hydratase: acnA (MUO14_00055), MUO14_10105. Then: Isocitrate <=> cis-Aconitate + H2O (R01900, EC 4.2.1.3). Catalysed by aconitate hydratase: acnA, MUO14_10105. Alternatively: Citrate <=> Isocitrate (R01324, EC 4.2.1.3). Catalysed by aconitate hydratase: acnA, MUO14_10105.
(3) Isocitrate => 2-Oxoglutarate. Isocitrate + NADP+ <=> Oxalosuccinate + NADPH + H+ (R01899, EC 1.1.1.42). Catalysed by isocitrate dehydrogenase: icd (MUO14_03855). Then: Oxalosuccinate <=> 2-Oxoglutarate + CO2 (R00268, EC 1.1.1.42). Catalysed by isocitrate dehydrogenase: icd. Alternatively: Isocitrate + NADP+ <=> 2-Oxoglutarate + CO2 + NADPH + H+ (R00267, EC 1.1.1.42). Catalysed by isocitrate dehydrogenase: icd.

Pyruvate oxidation, pyruvate => acetyl-CoA (module M00307, complete in this genome)
(1) Pyruvate + Thiamin diphosphate => 2-(alpha-Hydroxyethyl)thiamine diphosphate. Pyruvate + Thiamin diphosphate <=> 2-(alpha-Hydroxyethyl)thiamine diphosphate + CO2 (R00014, EC 1.2.4.1). Catalysed by pyruvate dehydrogenase E1 component subunit alpha: pdhA (MUO14_21945); pyruvate dehydrogenase E1 component subunit beta: MUO14_16385, MUO14_21950.
(2) 2-(alpha-Hydroxyethyl)thiamine diphosphate + Enzyme N6-(lipoyl)lysine <=> [Dihydrolipoyllysine-residue acetyltransferase] S-acetyldihydrolipoyllysine + Thiamin diphosphate (R03270, EC 1.2.4.1). Catalysed by pyruvate dehydrogenase E1 component subunit alpha: pdhA; pyruvate dehydrogenase E1 component subunit beta: MUO14_16385, MUO14_21950.
(3) [Dihydrolipoyllysine-residue acetyltransferase] S-acetyldihydrolipoyllysine <=> Acetyl-CoA + Enzyme N6-(dihydrolipoyl)lysine. Acetyl-CoA + Enzyme N6-(dihydrolipoyl)lysine <=> CoA + [Dihydrolipoyllysine-residue acetyltransferase] S-acetyldihydrolipoyllysine (R02569, EC 2.3.1.12). Catalysed by pyruvate dehydrogenase E2 component (dihydrolipoyllysine-residue acetyltransferase): MUO14_16390, MUO14_21955.
Alternative to steps 1-3: Pyruvate => Acetyl-CoA. Pyruvate + CoA + NAD+ <=> Acetyl-CoA + CO2 + NADH + H+ (R00209, EC 1.2.1.104). Catalysed by pyruvate dehydrogenase E1 component subunit alpha: pdhA; pyruvate dehydrogenase E1 component subunit beta: MUO14_16385, MUO14_21950; dihydrolipoyl dehydrogenase: lpdA (MUO14_01360), lpdA (MUO14_21960); pyruvate dehydrogenase E2 component (dihydrolipoyllysine-residue acetyltransferase): MUO14_16390, MUO14_21955.
(4) Enzyme N6-(dihydrolipoyl)lysine <=> Enzyme N6-(lipoyl)lysine. Enzyme N6-(dihydrolipoyl)lysine + NAD+ <=> Enzyme N6-(lipoyl)lysine + NADH + H+ (R07618, EC 1.8.1.4). Catalysed by dihydrolipoyl dehydrogenase: lpdA.

Citrate cycle (TCA cycle, Krebs cycle) (module M00009, partly present)
(1) Acetyl-CoA + Oxaloacetate <=> Citrate. Reaction R00351 (MUO14_00290, citZ, mmgD), as in step 1 of module M00010.
(2) Citrate <=> Isocitrate. Reaction R01325 (acnA, MUO14_10105), as in step 2 of module M00010. Then: Reaction R01900 (acnA, MUO14_10105), as in step 2 of module M00010. Alternatively: Reaction R01324 (acnA, MUO14_10105), as in step 2 of module M00010.
(3) Isocitrate => 2-Oxoglutarate. Reaction R01899 (icd), as in step 3 of module M00010. Then: Reaction R00268 (icd), as in step 3 of module M00010. Alternatively: Reaction R00267 (icd), as in step 3 of module M00010.
(4) 2-Oxoglutarate + Enzyme N6-(lipoyl)lysine => [Dihydrolipoyllysine-residue succinyltransferase] S-succinyldihydrolipoyllysine. 2-Oxoglutarate + Thiamin diphosphate <=> 3-Carboxy-1-hydroxypropyl-ThPP + CO2 (R00621, EC 1.2.4.2). Catalysed by 2-oxoglutarate dehydrogenase E1 component: MUO14_19840. Then: 3-Carboxy-1-hydroxypropyl-ThPP + Enzyme N6-(lipoyl)lysine <=> [Dihydrolipoyllysine-residue succinyltransferase] S-succinyldihydrolipoyllysine + Thiamin diphosphate (R03316, EC 1.2.4.2). Catalysed by 2-oxoglutarate dehydrogenase E1 component: MUO14_19840. Alternatively: 2-Oxoglutarate + Enzyme N6-(lipoyl)lysine <=> [Dihydrolipoyllysine-residue succinyltransferase] S-succinyldihydrolipoyllysine + CO2 (R01700, EC 1.2.4.2). Catalysed by 2-oxoglutarate dehydrogenase E1 component: MUO14_19840.
(5) [Dihydrolipoyllysine-residue succinyltransferase] S-succinyldihydrolipoyllysine <=> Succinyl-CoA + Enzyme N6-(dihydrolipoyl)lysine. Succinyl-CoA + Enzyme N6-(dihydrolipoyl)lysine <=> CoA + [Dihydrolipoyllysine-residue succinyltransferase] S-succinyldihydrolipoyllysine (R02570, EC 2.3.1.61). Catalysed by 2-oxoglutarate dehydrogenase E2 component (dihydrolipoamide succinyltransferase): odhB (MUO14_19845).
(6) Enzyme N6-(dihydrolipoyl)lysine <=> Enzyme N6-(lipoyl)lysine. Reaction R07618 (lpdA), as in step 4 of module M00307.
(7) Succinyl-CoA <=> Succinate. ATP + Succinate + CoA <=> ADP + Orthophosphate + Succinyl-CoA (R00405, EC 6.2.1.5). Catalysed by succinyl-CoA synthetase alpha subunit: sucD (MUO14_22970); succinyl-CoA synthetase beta subunit: sucC (MUO14_22965).
(8) Succinate <=> Fumarate. Quinone + Succinate <=> Hydroquinone + Fumarate (R02164, EC 1.3.5.1). Catalysed by succinate dehydrogenase iron-sulfur subunit: sdhB (MUO14_03625); succinate dehydrogenase cytochrome b subunit: MUO14_03635.
(9) Fumarate <=> (S)-Malate. (S)-Malate <=> Fumarate + H2O (R01082, EC 4.2.1.2). Catalysed by fumarate hydratase subunit alpha: MUO14_08125; fumarate hydratase subunit beta: MUO14_08120; fumarate hydratase, class II: fumC (MUO14_08190), fumC (MUO14_20245).
(10) (S)-Malate => Oxaloacetate. (S)-Malate + NAD+ <=> Oxaloacetate + NADH + H+ (R00342, EC 1.1.1.37). Catalysed by malate dehydrogenase: mdh (MUO14_03850). Alternatively: (S)-Malate + Quinone <=> Oxaloacetate + Hydroquinone (R00361, EC 1.1.5.4). Catalysed by malate dehydrogenase (quinone): MUO14_17570.

Further reactions
Oxaloacetate => Phosphoenolpyruvate. ATP + Oxaloacetate <=> ADP + Phosphoenolpyruvate + CO2 (R00341, EC 4.1.1.49). Catalysed by phosphoenolpyruvate carboxykinase (ATP): pckA (MUO14_04335).

Modules complete in this genome
Citrate cycle, first carbon oxidation, oxaloacetate => 2-oxoglutarate (M00010)
Pyruvate oxidation, pyruvate => acetyl-CoA (M00307)
